Pathway: Rheb mediated signaling pathway
Species: Sus scrofa
Database: Rat Genome Database Pathway Ontology annotations
Description: The Rheb family of proteins plays an essential role in the regulation of cell growth and cell cycle. Rheb could be a mediator of the mTOR signaling pathway. The results have been shown for Drosophila but remained to be established for mammals.
Identifier: PW:0000246
Parent terms: is a Ras family mediated signaling pathway
Evidence codes: ISO sequence orthology

Genes annotated directly (1):
- RHEB (Ras homolog, mTORC1 binding): ISO PMID:15240005
